MapMan bin: Protein homeostasis > ubiquitin-proteasome system > N-degron pathways > Pro/N-degron pathway > GID ubiquitination complex > component RanBPM/GID1
Species: Eucalyptus grandis
Database: MapMan bin assignment (PLAZA 5.0)
Identifier: 19.2.1.3.1.1
Parent bin: Protein homeostasis > ubiquitin-proteasome system > N-degron pathways > Pro/N-degron pathway > GID ubiquitination complex

Genes assigned to this bin (1):
- LOC104449497 (ran-binding protein M homolog)
